Pathway: Mismatch repair - Caldicellulosiruptor changbaiensis
KEGG pathway ccha03430
Organism: Caldicellulosiruptor changbaiensis (Prokaryotes > Bacteria > other Bacillota > Caldicellulosiruptor)
The steps and any description are KEGG's general ones. This genome's genes are matched to them by orthology.
Class: Genetic Information Processing > Replication and repair

Genes:
- mutS (ELD05_05915): DNA mismatch repair protein MutS [K03555]
- ELD05_07775: endonuclease MutS2 [K07456]
- mutL (ELD05_05920): DNA mismatch repair endonuclease MutL [K03572]
- ELD05_00085: hypothetical protein [K03657; EC 5.6.2.4]
- ELD05_00360: hypothetical protein [K03657; EC 5.6.2.4]
- ELD05_07050: DNA helicase UvrD [K03657; EC 5.6.2.4]
- xseA (ELD05_05525): exodeoxyribonuclease VII large subunit [K03601; EC 3.1.11.6]
- xseB (ELD05_05530): exodeoxyribonuclease VII small subunit [K03602; EC 3.1.11.6]
- recJ (ELD05_10630): single-stranded-DNA-specific exonuclease RecJ [K07462; EC 3.1.-.-]
- ELD05_03695: single-stranded DNA-binding protein [K03111]
- ELD05_07165: DNA polymerase III subunit alpha [K02337; EC 2.7.7.7]
- ELD05_09230: PolC-type DNA polymerase III [K03763; EC 2.7.7.7]
- ELD05_00010: DNA polymerase III subunit beta [K02338; EC 2.7.7.7]
- dnaX (ELD05_03625): DNA polymerase III subunit gamma/tau [K02343; EC 2.7.7.7]
- holA (ELD05_09720): DNA polymerase III subunit delta [K02340; EC 2.7.7.7]
- ELD05_11160: AAA family ATPase [K02341; EC 2.7.7.7]
- ligA (ELD05_07660): NAD-dependent DNA ligase LigA [K01972; EC 6.5.1.2]
- ELD05_11780: DNA adenine methylase [K06223; EC 2.1.1.72]
- ELD05_11830: DNA adenine methylase [K06223; EC 2.1.1.72]
- ELD05_13755: DNA adenine methylase [K06223; EC 2.1.1.72]
